Organism: Cucumis sativus
Source: MapMan bin assignment (MapMan store resource 536)

Genes assigned to this bin (14):
csav3_1g015250 csav3_1g032100 csav3_4g033240 csav3_4g033250 csav3_5g003050 csav3_5g028390 csav3_5g033190 csav3_5g034340 csav3_5g037710 csav3_6g018750 csav3_6g036050 csav3_6g037620 csav3_6g050690 csav3_6g050700

MapMan bin: Phytohormone action > signalling peptides > NCRP (non-cysteine-rich-peptide) category > CLE-peptide activity > CLE-precursor polypeptide
Identifier: 11.10.1.10.1
Parent bin: Phytohormone action > signalling peptides > NCRP (non-cysteine-rich-peptide) category > CLE-peptide activity
